Pathway: Nucleotide excision repair - Pseudoliparis swirei (Mariana hadal snailfish)
KEGG pathway pswi03420
Organism: Pseudoliparis swirei (Mariana hadal snailfish) (Eukaryotes > Animals > Fishes > other Teleostei)
The steps and any description are KEGG's general ones. This genome's genes are matched to them by orthology.
Class: Genetic Information Processing > Replication and repair

Genes:
* cdk7 (130197229): cyclin-dependent kinase 7 [K02202; EC 2.7.11.22, 2.7.11.23]
* pole (130196651): DNA polymerase epsilon catalytic subunit A isoform X1 [K02324; EC 2.7.7.7]
* pole2 (130201007): DNA polymerase epsilon subunit 2 [K02325; EC 2.7.7.7]
* pole3 (130192518): DNA polymerase epsilon subunit 3 isoform X1 [K02326; EC 2.7.7.7]
* pold1 (130188502): DNA polymerase delta catalytic subunit [K02327; EC 2.7.7.7]
* pold2 (130196511): DNA polymerase delta subunit 2 [K02328]
* polr2a (130212272): DNA-directed RNA polymerase II subunit RPB1 [K03006; EC 2.7.7.6]
* polr2l (130192806): DNA-directed RNA polymerases I, II, and III subunit RPABC5 [K03007]
* polr2j (130207914): DNA-directed RNA polymerase II subunit RPB11 [K03008]
* polr2k (130191575): DNA-directed RNA polymerases I, II, and III subunit RPABC4 [K03009]
* polr2c (130194797): DNA-directed RNA polymerase II subunit RPB3 [K03011]
* polr2eb (130193446): DNA-directed RNA polymerases I, II, and III subunit RPABC1 [K03013]
* polr2f (130188751): DNA-directed RNA polymerases I, II, and III subunit RPABC2 [K03014]
* polr2g (130209529): DNA-directed RNA polymerase II subunit RPB7 [K03015]
* polr2h (130193764): DNA-directed RNA polymerases I, II, and III subunit RPABC3 [K03016]
* polr2i (130211201): DNA-directed RNA polymerase II subunit RPB9 [K03017]
* gtf2h1 (130195621): transcription initiation factor TFIIH subunit 1 [K03141]
* gtf2h2 (130196545): transcription initiation factor TFIIH subunit 2 [K03142]
* gtf2h3 (130196909): transcription initiation factor TFIIH subunit 3 [K03143]
* gtf2h4 (130194745): transcription initiation factor TFIIH subunit 4 [K03144]
* pold3 (130198227): DNA polymerase delta subunit 3 [K03504]
* pold4 (130189469): DNA polymerase delta subunit 4 isoform X1 [K03505]
* pole4 (130194019): DNA polymerase epsilon subunit 4 [K03506; EC 2.7.7.7]
* rbx1 (130189005): E3 ubiquitin-protein ligase RBX1 [K03868; EC 2.3.2.32]
* pcna (130196459): proliferating cell nuclear antigen [K04802]
* ccnh (130197327): cyclin-H isoform X1 [K06634]
* 130190356: replication protein A 70 kDa DNA-binding subunit-like isoform X1 [K07466]
* rpa1 (130210667): replication protein A 70 kDa DNA-binding subunit [K07466]
* ddb2 (130195540): DNA damage-binding protein 2 isoform X1 [K10140]
* ercc8 (130196492): DNA excision repair protein ERCC-8 isoform X1 [K10570]
* cul4a (130192922): cullin-4A [K10609]
* cul4b (130209930): cullin-4B [K10609]
* ddb1 (130192462): DNA damage-binding protein 1 [K10610]
* 130198182: replication factor A2 [K10739]
* rpa2 (130212881): replication protein A 32 kDa subunit [K10739]
* rpa3 (130192820): replication protein A 14 kDa subunit [K10740]
* lig1 (130190985): DNA ligase 1 isoform X1 [K10747; EC 6.5.1.1, 6.5.1.6, 6.5.1.7]
* rfc1 (130190208): replication factor C subunit 1 [K10754]
* rfc4 (130194277): replication factor C subunit 4 [K10755]
* rfc2 (130199877): replication factor C subunit 2 [K10755]
* rfc5 (130196417): replication factor C subunit 5 [K10756]
* rfc3 (130210393): replication factor C subunit 3 [K10756]
* xpc (130199802): xeroderma pigmentosum group C-complementing protein [K10838]
* rad23aa (130189226): RAD23 homolog A, nucleotide excision repair protein a [K10839]
* rad23b (130205143): UV excision repair protein RAD23 homolog B [K10839]
* cetn2 (130209972): centrin-2 [K10840]
* ercc6 (130207236): DNA excision repair protein ERCC-6 [K10841]
* mnat1 (130201967): CDK-activating kinase assembly factor MAT1 [K10842]
* ercc3 (130193176): general transcription and DNA repair factor IIH helicase subunit XPB isoform X1 [K10843; EC 5.6.2.4]
* ercc2 (130210500): general transcription and DNA repair factor IIH helicase subunit XPD [K10844; EC 5.6.2.3]
* ercc5 (130192333): DNA excision repair protein ERCC-5 [K10846]
* xpa (130190050): DNA-repair protein complementing XP-A cells [K10847]
* ercc4 (130203502): DNA excision repair protein ERCC-4 [K10848; EC 3.1.-.-]
* ercc1 (130202288): DNA excision repair protein ERCC-1 [K10849]
* uvssa (130209466): UV-stimulated scaffold protein A [K23720]
